Methylglyoxal degradation in Simplicispira suum

Class: Secondary metabolite metabolism. Proteins placed by automatic annotation (unreviewed entries).

Sub-pathway: (R)-lactate from methylglyoxal
Step 1 of 2: lactoylglutathione lyase (EC 4.4.1.5). Genes: gloA (C6571_16875, A0A2S0N5N4)
  (R)-S-lactoylglutathione = methylglyoxal + glutathione [RHEA:19069]
Step 2 of 2: hydroxyacylglutathione hydrolase (EC 3.1.2.6). Genes: gloB (C6571_00925, A0A2S0MWE8)
  an S-(2-hydroxyacyl)glutathione + H2O = a 2-hydroxy carboxylate + glutathione + H(+) [RHEA:21864]
